One subsystem of Minicystis-rosea (paromita98/RECONSTRUCTION-OF-GENOME-SCALE-METABOLIC-MODEL), a genome-scale metabolic model of Minicystis rosea: 24 reactions and 4 genes.

- S-(2,2-Dichloro-1-hydroxy)ethyl glutathione → GSH + 2,2-Dichloroacetaldehyde in the cytosol. S-(2,2-dichloro-1-hydroxy)ethyl-glutathione 2,2-dichloroacetaldehyde-lyase (glutathione-forming) (EC 2.5.1.18), encoded by NZ_CP016211_1_4829342_4829950. KEGG R07091; MetaNetX MNXR110799.
- H2O + GSH → L-Glutamate + Cys-Gly in the cytosol. glutathione gamma-glutamylaminopeptidase (EC 3.4.19.13), encoded by NZ_CP016211_1_10202121_10200640 or NZ_CP016211_1_12851418_12849808 or NZ_CP016211_1_9899325_9900653. KEGG R00494; MetaNetX MNXR100136.
- GSH + (1R,2S)-Naphthalene epoxide ⇌ (1R)-Hydroxy-(2R)-glutathionyl-1,2-dihydronaphthalene in the cytosol. (1R)-hydroxy-(2R)-glutathionyl-1,2-dihydronaphthalene glutathione-lyase (epoxide-forming) (EC 2.5.1.18), encoded by NZ_CP016211_1_4829342_4829950. KEGG R07002; MetaNetX MNXR110715.
- GSH + (1S,2R)-Naphthalene epoxide ⇌ (1R)-Glutathionyl-(2R)-hydroxy-1,2-dihydronaphthalene in the cytosol. (1R)-glutathionyl-(2R)-hydroxy-1,2-dihydronaphthalene glutathione-lyase (epoxide-forming) (EC 2.5.1.18), encoded by NZ_CP016211_1_4829342_4829950. KEGG R07003; MetaNetX MNXR110716.
- GSH + (1S,2R)-Naphthalene epoxide ⇌ (1S)-Hydroxy-(2S)-glutathionyl-1,2-dihydronaphthalene in the cytosol. (1S)-hydroxy-(2S)-glutathionyl-1,2-dihydronaphthalene glutathione-lyase (epoxide-forming) (EC 2.5.1.18), encoded by NZ_CP016211_1_4829342_4829950. KEGG R07004; MetaNetX MNXR110717.
- GSH + 1-Nitronaphthalene-7,8-oxide ⇌ 1-Nitro-7-hydroxy-8-glutathionyl-7,8-dihydronaphthalene in the cytosol. 1-nitro-7-hydroxy-8-glutathionyl-7,8-dihydronaphthalene glutathione-lyase (epoxide-forming) (EC 2.5.1.18), encoded by NZ_CP016211_1_4829342_4829950. KEGG R07023; MetaNetX MNXR110735.
- GSH + 1-Nitronaphthalene-7,8-oxide ⇌ 1-Nitro-7-glutathionyl-8-hydroxy-7,8-dihydronaphthalene in the cytosol. 1-nitro-7-glutathionyl-8-hydroxy-7,8-dihydronaphthalene glutathione-lyase (epoxide-forming) (EC 2.5.1.18), encoded by NZ_CP016211_1_4829342_4829950. KEGG R07024; MetaNetX MNXR110736.
- GSH + 1-Nitronaphthalene-5,6-oxide ⇌ 1-Nitro-5-hydroxy-6-glutathionyl-5,6-dihydronaphthalene in the cytosol. 1-nitro-5-hydroxy-6-glutathionyl-5,6-dihydronaphthalene glutathione-lyase (epoxide-forming) (EC 2.5.1.18), encoded by NZ_CP016211_1_4829342_4829950. KEGG R07025; MetaNetX MNXR110737.
- GSH + 1-Nitronaphthalene-5,6-oxide ⇌ 1-Nitro-5-glutathionyl-6-hydroxy-5,6-dihydronaphthalene in the cytosol. 1-nitro-5-glutathionyl-6-hydroxy-5,6-dihydronaphthalene glutathione-lyase (epoxide-forming) (EC 2.5.1.18), encoded by NZ_CP016211_1_4829342_4829950. KEGG R07026; MetaNetX MNXR110738.
- GSH + Bromobenzene-3,4-oxide ⇌ 3,4-Dihydro-3-hydroxy-4-S-glutathionyl bromobenzene in the cytosol. 3,4-dihydro-3-hydroxy-4-S-glutathionyl bromobenzene glutathione-lyase (epoxide-forming) (EC 2.5.1.18), encoded by NZ_CP016211_1_4829342_4829950. KEGG R07069; MetaNetX MNXR110777.
- GSH + Bromobenzene-2,3-oxide ⇌ 2,3-Dihydro-2-S-glutathionyl-3-hydroxy bromobenzene in the cytosol. 2,3-dihydro-2-S-glutathionyl-3-hydroxy bromobenzene glutathione-lyase (epoxide-forming) (EC 2.5.1.18), encoded by NZ_CP016211_1_4829342_4829950. KEGG R07070; MetaNetX MNXR110778.
- GSH + Benzo[a]pyrene-4,5-oxide ⇌ 4,5-Dihydro-4-hydroxy-5-S-glutathionyl-benzo[a]pyrene in the cytosol. 4,5-dihydro-4-hydroxy-5-S-glutathionyl-benzo[a]pyrene glutathione-lyase (epoxide-forming) (EC 2.5.1.18), encoded by NZ_CP016211_1_4829342_4829950. KEGG R07083; MetaNetX MNXR110791.
- GSH + Benzo[a]pyrene-7,8-diol ⇌ H2O + 7,8-Dihydro-7-hydroxy-8-S-glutathionyl-benzo[a]pyrene in the cytosol. 7,8-dihydro-7-hydroxy-8-S-glutathionyl-benzo[a]pyrene hydrolase (EC 2.5.1.18), encoded by NZ_CP016211_1_4829342_4829950. KEGG R07084; MetaNetX MNXR110792.
- GSH + Benzo[a]pyrene-cis-7,8-dihydrodiol ⇌ H2O + 7,8-Dihydro-7-hydroxy-8-S-glutathionyl-benzo[a]pyrene in the cytosol. 7,8-dihydro-7-hydroxy-8-S-glutathionyl-benzo[a]pyrene hydrolase (EC 2.5.1.18), encoded by NZ_CP016211_1_4829342_4829950.
- GSH + 2,2-Dichlorooxirane ⇌ H+ + Cl- + 2-(S-Glutathionyl)acetyl chloride in the cytosol. 1,1-dichloroethylene-epoxide:glutathione S-(chloroepoxyethyl)transferase [2-(S-glutathionyl)acetyl-chloride-forming] (EC 2.5.1.18), encoded by NZ_CP016211_1_4829342_4829950. KEGG R07092; MetaNetX MNXR110800.
- GSH + Chloroacetyl chloride ⇌ H+ + Cl- + S-(2-Chloroacetyl)glutathione in the cytosol. chloroacetyl-chloride:glutathione S-chloroacetyltransferase (EC 2.5.1.18), encoded by NZ_CP016211_1_4829342_4829950. KEGG R07093; MetaNetX MNXR110801.
- GSH + TCE ⇌ H+ + Cl- + DCVG in the cytosol. trichloroethene:glutathione S-(1,2-dichlorovinyl)transferase (EC 2.5.1.18), encoded by NZ_CP016211_1_4829342_4829950. KEGG R07100; MetaNetX MNXR110808.
- GSH + 2-(S-Glutathionyl)acetyl chloride ⇌ H+ + Cl- + 2-(S-Glutathionyl)acetyl glutathione in the cytosol. 2-(S-glutathionyl)acetyl-chloride:glutathione 2-(S-glutathionyl)acetyltransferase (EC 2.5.1.18), encoded by NZ_CP016211_1_4829342_4829950. KEGG R07094; MetaNetX MNXR110802.
- GSH + 1,2-Dibromoethane ⇌ H+ + 2 HBr + Glutathione episulfonium ion in the cytosol. 1,2-dibromoethane:glutathione ethylenetransferase (episulfonium-forming) (EC 2.5.1.18), encoded by NZ_CP016211_1_4829342_4829950. KEGG R07113; MetaNetX MNXR110821.
- GSH + 2-Bromoacetaldehyde ⇌ H+ + HBr + S-(Formylmethyl)glutathione in the cytosol. 2-bromoacetaldehyde:glutathione S-(formylmethyl)transferase (EC 2.5.1.18), encoded by NZ_CP016211_1_4829342_4829950. KEGG R07116; MetaNetX MNXR110824.
- GSH + RX ⇌ H+ + HX + R-S-Glutathione in the cytosol. RX:glutathione R-transferase (EC 2.5.1.18), encoded by NZ_CP016211_1_4829342_4829950.
- GSH + R-CN ⇌ H+ + HCN + R-S-Glutathione in the cytosol. R-nitrile:glutathione R-transferase (EC 2.5.1.18), encoded by NZ_CP016211_1_4829342_4829950. KEGG R08511; MetaNetX MNXR112054.
- GSH + Aldophosphamide → H2O + 4-Glutathionyl cyclophosphamide in the cytosol. 4-glutathionyl cyclophosphamide hydrolase (EC 2.5.1.18), encoded by NZ_CP016211_1_4829342_4829950. KEGG R08280; MetaNetX MNXR111835.
- GSH + 2,3-Epoxyaflatoxin B1 ⇌ Aflatoxin B1exo-8,9-epoxide-GSH in the cytosol. glutathione-S-transferase (EC 2.5.1.18), encoded by NZ_CP016211_1_4829342_4829950.

Genes: NZ_CP016211_1_10202121_10200640, NZ_CP016211_1_12851418_12849808, NZ_CP016211_1_9899325_9900653, NZ_CP016211_1_4829342_4829950

Subsystem: 4-hydroxy-2-nonenal detoxification